A KEGG organism pathway
Organism: Tarenaya hassleriana (spider flower) (Eukaryotes > Plants > Eudicots > Caper family)
Genes are placed on KEGG's reference pathway by orthology. The organism may not use every step.

## Interactions and regulation (reference wiring, genes placed by orthology)
* 104813543 [YKT6]/104817832 [YKT6]/104811839 [YKT6] activates the complex of 104805482 [VTI1]/104822906 [VTI1]/104823052 [VTI1] + 104808157 [SYP5]/104812405 [SYP5].
* 104812634 [SFT1]/104820588 [SFT1] activates the complex of 104813543 [YKT6]/104817832 [YKT6]/104811839 [YKT6] + 104802459 [GOSR1]/104817228 [GOSR1]/104812436 [GOSR1] + 104804580 [STX5]/104816556 [STX5].
* 104802844 [BET1]/104822099 [BET1]/104822247 [BET1] activates the complex of 104811984 [SEC22]/104826526 [SEC22]/104815214 [SEC22] + 104823778 [GOSR2] + 104804580 [STX5]/104816556 [STX5].
* 104811984 [SEC22]/104826526 [SEC22]/104815214 [SEC22] activates the complex of 104810405 [SEC20]/104808740 [SEC20] + 104810051 [USE1]/104810053 [USE1] + 104816565 [STX18].

## Genes
* 104805769: syntaxin-132 [K08486]
* 104805796: syntaxin-related protein KNOLLE [K08486]
* 104801185: syntaxin-123 [K08486]
* 104807460: syntaxin-112 [K08486]
* 104809548: syntaxin-124 [K08486]
* 104816639: syntaxin-121-like [K08486]
* 104816095: syntaxin-123-like [K08486]
* 104826790: syntaxin-121-like [K08486]
* 104820781: putative syntaxin-131 [K08486]
* 104821492: LOW QUALITY PROTEIN: syntaxin-132-like [K08486]
* 104824430: syntaxin-122 [K08486]
* 104802780: syntaxin-43 [K08489]
* 104801293: syntaxin-42 [K08489]
* 104818739: syntaxin-43 isoform X1 [K08489]
* 104825954: syntaxin-42-like [K08489]
* 104804580: syntaxin-32 [K08490]
* 104816556: syntaxin-31 isoform X1 [K08490]
* 104816565: syntaxin-81 [K08492]
* 104805482: vesicle transport v-SNARE 11-like [K08493]
* 104822906: vesicle transport v-SNARE 12 [K08493]
* 104823052: vesicle transport v-SNARE 13 [K08493]
* 104802459: Golgi SNAP receptor complex member 1-2 [K08495]
* 104817228: Golgi SNAP receptor complex member 1-2-like isoform X1 [K08495]
* 104812436: Golgi SNAP receptor complex member 1-1 [K08495]
* 104823778: membrin-11-like [K08496]
* 104810405: uncharacterized protein LOC104810405 [K08497]
* 104808740: uncharacterized protein LOC104808740 [K08497]
* 104812620: syntaxin-61 [K08500]
* 104820574: syntaxin-61-like [K08500]
* 104808157: syntaxin-51-like isoform X1 [K08503]
* 104812405: syntaxin-51 [K08503]
* 104802844: bet1-like SNARE 1-1 [K08504]
* 104822099: bet1-like SNARE 1-1 [K08504]
* 104822247: bet1-like SNARE 1-2 [K08504]
* 104812634: bet1-like protein At4g14600 [K08505]
* 104820588: bet1-like protein At4g14600 [K08505]
* 104799495: syntaxin-72 [K08506]
* 104802041: syntaxin-73 [K08506]
* 104817305: syntaxin-73-like [K08506]
* 104816328: syntaxin-71 isoform X1 [K08506]
* 104810051: uncharacterized protein LOC104810051 [K08507]
* 104810053: uncharacterized protein LOC104810053 [K08507]
* 104803650: vesicle-associated membrane protein 711 [K08515]
* 104810923: vesicle-associated membrane protein 714 [K08515]
* 104799553: vesicle-associated membrane protein 714 [K08515]
* 104799240: vesicle-associated membrane protein 713-like [K08515]
* 104818614: vesicle-associated membrane protein 711-like [K08515]
* 104813543: VAMP-like protein YKT61 [K08516]
* 104817832: VAMP-like protein YKT61 [K08516]
* 104811839: LOW QUALITY PROTEIN: VAMP-like protein YKT61 [K08516]
* 104811984: 25.3 kDa vesicle transport protein isoform X1 [K08517]
* 104826526: 25.3 kDa vesicle transport protein-like [K08517]
* 104815214: 25.3 kDa vesicle transport protein [K08517]

Name of this pathway: SNARE interactions in vesicular transport - Tarenaya hassleriana (spider flower)
KEGG pathway thj04130
Class: Genetic Information Processing > Folding, sorting and degradation
